RNA processing > RNA homeostasis > Exosome complex > associated co-factor activities > SUPERKILLER (SKI) regulation complex > RNA helicase component SKI2
Marchantia polymorpha, MapMan bin assignment (MapMan store resource 538)

Identifier: 16.4.2.2.6.1
Parent bin: RNA processing > RNA homeostasis > Exosome complex > associated co-factor activities > SUPERKILLER (SKI) regulation complex

Genes assigned to this bin (1):
- mapoly0005s0056
